# Cysteine and methionine metabolism - Drechmeria coniospora
KEGG pathway dcon00270
Organism: Drechmeria coniospora (Eukaryotes > Fungi > Ascomycetes > Sordariomycetes)
Genes are placed on KEGG's reference pathway by orthology. The organism may not use every step.
Class: Metabolism > Amino acid metabolism

Cysteine and methionine are sulfur-containing amino acids. Cysteine is synthesized from serine through different pathways in different organism groups. In bacteria and plants, cysteine is converted from serine (via acetylserine) by transfer of hydrogen sulfide. In animals, methionine-derived homocysteine is used as sulfur source and its condensation product with serine (cystathionine) is converted to cysteine. Cysteine is metabolized to pyruvate in multiple routes. Methionine is an essential amino acid, which animals cannot synthesize. In bacteria and plants, methionine is synthesized from aspartate. S-Adenosylmethionine (SAM), synthesized from methionine and ATP, is a methyl group donor in many important transfer reactions including DNA methylation for regulation of gene expression. SAM may also be used to regenerate methionine in the methionine salvage pathway.

Methionine degradation (module M00035, complete in this genome):
1) L-Methionine => S-Adenosyl-L-methionine. Orthophosphate + Diphosphate + S-Adenosyl-L-methionine <=> ATP + L-Methionine + H2O (R00177, EC 2.5.1.6). Catalysed by S-adenosylmethionine synthetase: DCS_01101 (63713744).
2) S-Adenosyl-L-methionine => S-Adenosyl-L-homocysteine. S-Adenosyl-L-methionine + DNA cytosine <=> S-Adenosyl-L-homocysteine + 5-Methylcytosine in DNA (R04858, EC 2.1.1.37). Catalysed by DNA (cytosine-5)-methyltransferase 1: DCS_01041 (63713684), DCS_01931 (63714574).
3) S-Adenosyl-L-homocysteine => L-Homocysteine. S-Adenosyl-L-homocysteine + H2O <=> Adenosine + L-Homocysteine (R00192, EC 3.13.2.1). Catalysed by adenosylhomocysteinase: DCS_03935 (63716578).
4) L-Serine + L-Homocysteine => L-Cystathionine. L-Serine + L-Homocysteine <=> L-Cystathionine + H2O (R01290, EC 4.2.1.22). Catalysed by cystathionine beta-synthase: DCS_03430 (63716073).

Methionine salvage pathway (module M00034, partly present):
1) L-Methionine => S-Adenosyl-L-methionine. Reaction R00177 (DCS_01101), as in step 1 of module M00035.
2) S-Adenosyl-L-methionine => S-Adenosylmethioninamine. S-Adenosyl-L-methionine + H+ <=> S-Adenosylmethioninamine + CO2 (R00178, EC 4.1.1.50). Catalysed by S-adenosylmethionine decarboxylase: DCS_01982 (63714625).
3) S-Adenosylmethioninamine => 5'-Methylthioadenosine. S-Adenosylmethioninamine + Putrescine <=> 5'-Methylthioadenosine + Spermidine (R01920, EC 2.5.1.16). Catalysed by spermidine synthase: DCS_05393 (63718036).
4) 5'-Methylthioadenosine => 5-Methylthio-D-ribose. Reaction R01401. No gene is listed for this step.
5) 5-Methylthio-D-ribose => S-Methyl-5-thio-D-ribose 1-phosphate. Reaction R04143. No gene is listed for this step.
- Alternative to steps 4-5: 5'-Methylthioadenosine => S-Methyl-5-thio-D-ribose 1-phosphate. 5'-Methylthioadenosine + Orthophosphate <=> Adenine + S-Methyl-5-thio-D-ribose 1-phosphate (R01402, EC 2.4.2.28). Catalysed by 5'-methylthioadenosine phosphorylase: DCS_07095 (63719738).
6) S-Methyl-5-thio-D-ribose 1-phosphate <=> S-Methyl-5-thio-D-ribulose 1-phosphate (R04420, EC 5.3.1.23). Catalysed by methylthioribose-1-phosphate isomerase: DCS_08059 (63720702).
7) S-Methyl-5-thio-D-ribulose 1-phosphate => 2,3-Diketo-5-methylthiopentyl-1-phosphate. S-Methyl-5-thio-D-ribulose 1-phosphate <=> 2,3-Diketo-5-methylthiopentyl-1-phosphate + H2O (R07392, EC 4.2.1.109). Catalysed by methylthioribulose-1-phosphate dehydratase: DCS_04724 (63717367).
8) 2,3-Diketo-5-methylthiopentyl-1-phosphate => 2-Hydroxy-3-keto-5-methylthiopentenyl-1-phosphate. Reaction R07393. No gene is listed for this step.
9) 2-Hydroxy-3-keto-5-methylthiopentenyl-1-phosphate => 1,2-Dihydroxy-5-(methylthio)pent-1-en-3-one. Reaction R07394. No gene is listed for this step.
- Alternative to steps 8-9: 2,3-Diketo-5-methylthiopentyl-1-phosphate => 1,2-Dihydroxy-5-(methylthio)pent-1-en-3-one. 2,3-Diketo-5-methylthiopentyl-1-phosphate + H2O <=> 1,2-Dihydroxy-5-(methylthio)pent-1-en-3-one + Orthophosphate (R07395, EC 3.1.3.77). Catalysed by enolase-phosphatase E1: DCS_03042 (63715685).
10) 1,2-Dihydroxy-5-(methylthio)pent-1-en-3-one => 4-Methylthio-2-oxobutanoic acid. 1,2-Dihydroxy-5-(methylthio)pent-1-en-3-one + Oxygen <=> 4-Methylthio-2-oxobutanoic acid + Formate (R07364, EC 1.13.11.54). Catalysed by 1,2-dihydroxy-3-keto-5-methylthiopentene dioxygenase: DCS_06333 (63718976).
11) 4-Methylthio-2-oxobutanoic acid => L-Methionine. Reaction R07396 or R12507. No gene is listed for this step.

Methionine biosynthesis, aspartate => homoserine => methionine (module M00017, partly present):
1) L-Aspartate => 4-Phospho-L-aspartate. Reaction R00480. No gene is listed for this step.
2) 4-Phospho-L-aspartate => L-Aspartate 4-semialdehyde. L-Aspartate 4-semialdehyde + Orthophosphate + NADP+ <=> 4-Phospho-L-aspartate + NADPH + H+ (R02291, EC 1.2.1.11). Catalysed by aspartate-semialdehyde dehydrogenase: DCS_01071 (63713714).
3) L-Aspartate 4-semialdehyde <=> L-Homoserine. L-Homoserine + NAD+ <=> L-Aspartate 4-semialdehyde + NADH + H+ (R01773, EC 1.1.1.3). Catalysed by homoserine dehydrogenase: DCS_07073 (63719716). Alternatively: L-Homoserine + NADP+ <=> L-Aspartate 4-semialdehyde + NADPH + H+ (R01775, EC 1.1.1.3). Catalysed by homoserine dehydrogenase: DCS_07073.
4) L-Homoserine <=> O-Succinyl-L-homoserine. Succinyl-CoA + L-Homoserine <=> CoA + O-Succinyl-L-homoserine (R01777, EC 2.3.1.46). Catalysed by homoserine O-acetyltransferase/O-succinyltransferase: DCS_02527 (63715170).
5) O-Succinyl-L-homoserine => L-Cystathionine. O-Succinyl-L-homoserine + L-Cysteine <=> L-Cystathionine + Succinate (R03260, EC 2.5.1.48). Catalysed by cystathionine gamma-synthase: DCS_01879 (63714522), DCS_01919 (63714562), DCS_02448 (63715091).
6) From the product of step 3: L-Homoserine => O-Phospho-L-homoserine. ATP + L-Homoserine <=> ADP + O-Phospho-L-homoserine (R01771, EC 2.7.1.39). Catalysed by homoserine kinase: DCS_01643 (63714286).
7) O-Phospho-L-homoserine => L-Cystathionine. Reaction R13363. No gene is listed for this step.
8) L-Cystathionine => L-Homocysteine. L-Cystathionine + H2O <=> L-Homocysteine + Ammonia + Pyruvate (R01286, EC 4.4.1.13). Catalysed by cysteine-S-conjugate beta-lyase: DCS_00789 (63713432).
9) L-Homocysteine => L-Methionine. 5-Methyltetrahydropteroyltri-L-glutamate + L-Homocysteine <=> Tetrahydropteroyltri-L-glutamate + L-Methionine (R04405, EC 2.1.1.14). Catalysed by 5-methyltetrahydropteroyltriglutamate--homocysteine methyltransferase: DCS_07213 (63719856).

Further reactions:
- L-Cystathionine <=> L-Cysteine. L-Cystathionine + H2O <=> L-Cysteine + Ammonia + 2-Oxobutanoate (R01001, EC 4.4.1.1). Catalysed by cystathionine gamma-lyase: DCS_07418 (63720061).
- O-Acetyl-L-serine + Hydrogen sulfide => L-Cysteine. O-Acetyl-L-serine + Hydrogen sulfide <=> L-Cysteine + Acetate (R00897, EC 2.5.1.47). Catalysed by cysteine synthase: DCS_06614 (63719257); O-acetylhomoserine/O-acetylserine sulfhydrylase: DCS_02868 (63715511).
- 1,2-Dihydroxy-5-(methylthio)pent-1-en-3-one => 3-(Methylthio)propanoate. 1,2-Dihydroxy-5-(methylthio)pent-1-en-3-one + Oxygen <=> 3-(Methylthio)propanoate + Formate + CO (R07363, EC 1.13.11.53). Catalysed by 1,2-dihydroxy-3-keto-5-methylthiopentene dioxygenase: DCS_06333.
- L-Homoserine => O-Acetyl-L-homoserine. Acetyl-CoA + L-Homoserine <=> CoA + O-Acetyl-L-homoserine (R01776, EC 2.3.1.31). Catalysed by homoserine O-acetyltransferase/O-succinyltransferase: DCS_02527.
- O-Acetyl-L-homoserine => L-Homocysteine. O-Acetyl-L-homoserine + Thiosulfate + Thioredoxin + H+ <=> L-Homocysteine + Sulfite + Thioredoxin disulfide + Acetate (R02026). Catalysed by cystathionine gamma-synthase: DCS_01879, DCS_01919, DCS_02448.
- O-Acetyl-L-homoserine => L-Cystathionine. O-Acetyl-L-homoserine + L-Cysteine <=> L-Cystathionine + Acetate (R03217, EC 2.5.1.48). Catalysed by cystathionine gamma-synthase: DCS_01879, DCS_01919, DCS_02448.
- O-Succinyl-L-homoserine => 2-Oxobutanoate. O-Succinyl-L-homoserine + H2O <=> 2-Oxobutanoate + Succinate + Ammonia (R00999, EC 2.5.1.48). Catalysed by cystathionine gamma-synthase: DCS_01879, DCS_01919, DCS_02448.
- 2-Oxobutanoate <=> (S)-2-Aminobutanoate. (S)-2-Aminobutanoate + 2-Oxoglutarate <=> 2-Oxobutanoate + L-Glutamate (R10991, EC 2.6.1.42). Catalysed by branched-chain amino acid aminotransferase: DCS_04401 (63717044), DCS_05920 (63718563), DCS_07019 (63719662), DCS_08049 (63720692).
- (S)-2-Aminobutanoate => gamma-L-Glutamyl-L-2-aminobutyrate. ATP + L-Glutamate + (S)-2-Aminobutanoate <=> ADP + Orthophosphate + gamma-L-Glutamyl-L-2-aminobutyrate (R10993, EC 6.3.2.2). Catalysed by glutamate---cysteine ligase catalytic subunit: DCS_05385 (63718028); glutamate---cysteine ligase regulatory subunit: DCS_02131 (63714774).
- gamma-L-Glutamyl-L-2-aminobutyrate => Ophthalmate. ATP + gamma-L-Glutamyl-L-2-aminobutyrate + Glycine <=> ADP + Orthophosphate + Ophthalmate (R10994, EC 6.3.2.3). Catalysed by glutathione synthase: DCS_01213 (63713856).
- O-Succinyl-L-homoserine => L-Homocysteine. O-Succinyl-L-homoserine + Hydrogen sulfide <=> L-Homocysteine + Succinate (R01288, EC 2.5.1.48). Catalysed by cystathionine gamma-synthase: DCS_01879, DCS_01919, DCS_02448.
- L-Cysteine <=> Pyruvate. L-Cysteine + H2O <=> Hydrogen sulfide + Pyruvate + Ammonia (R00782, EC 4.4.1.1, 4.4.1.13). Catalysed by cystathionine gamma-lyase: DCS_07418; cysteine-S-conjugate beta-lyase: DCS_00789.
- L-Cysteine => 3-Sulfino-L-alanine. L-Cysteine + Oxygen <=> 3-Sulfino-L-alanine (R00893, EC 1.13.11.20). Catalysed by cysteine dioxygenase: DCS_00593 (63713236).
- 3-Sulfino-L-alanine => 3-Sulfinylpyruvate. 3-Sulfino-L-alanine + 2-Oxoglutarate <=> 3-Sulfinylpyruvate + L-Glutamate (R02619, EC 2.6.1.1). Catalysed by aspartate aminotransferase, cytoplasmic: DCS_00459 (63713102), DCS_02450 (63715093); aspartate aminotransferase, mitochondrial: DCS_07851 (63720494).
- Mercaptopyruvate => Pyruvate. Mercaptopyruvate + Thioredoxin <=> Hydrogen sulfide + Pyruvate + Thioredoxin disulfide (R03105, EC 2.8.1.2). Catalysed by thiosulfate/3-mercaptopyruvate sulfurtransferase: DCS_06567 (63719210).
- L-Cysteine <=> Mercaptopyruvate. L-Cysteine + 2-Oxoglutarate <=> Mercaptopyruvate + Glutamate (R00896, EC 2.6.1.1). Catalysed by aspartate aminotransferase, cytoplasmic: DCS_00459, DCS_02450; aspartate aminotransferase, mitochondrial: DCS_07851.
- L-Cysteate <=> 3-Sulfopyruvate. L-Cysteate + 2-Oxoglutarate <=> 3-Sulfopyruvate + L-Glutamate (R02433, EC 2.6.1.1). Catalysed by aspartate aminotransferase, cytoplasmic: DCS_00459, DCS_02450; aspartate aminotransferase, mitochondrial: DCS_07851.
- L-Cystine => Thiocysteine. L-Cystine + H2O <=> Pyruvate + Ammonia + Thiocysteine (R02408, EC 4.4.1.1, 4.4.1.13). Catalysed by cystathionine gamma-lyase: DCS_07418; cysteine-S-conjugate beta-lyase: DCS_00789.
- L-Serine => Dehydroalanine. L-Serine <=> Dehydroalanine + H2O (R00590, EC 4.3.1.17). Catalysed by L-serine/L-threonine ammonia-lyase: DCS_05778 (63718421).
- O-Phospho-L-serine <=> 3-Phosphonooxypyruvate. O-Phospho-L-serine + 2-Oxoglutarate <=> 3-Phosphonooxypyruvate + L-Glutamate (R04173, EC 2.6.1.52). Catalysed by phosphoserine aminotransferase: DCS_05505 (63718148).
- 3-Phosphonooxypyruvate <=> 3-Phospho-D-glycerate. 3-Phospho-D-glycerate + NAD+ <=> 3-Phosphonooxypyruvate + NADH + H+ (R01513, EC 1.1.1.95). Catalysed by D-3-phosphoglycerate dehydrogenase / 2-oxoglutarate reductase: DCS_05544 (63718187), DCS_06990 (63719633).
- O-Phospho-L-serine => L-Cysteine. O-Phospho-L-serine + Hydrogen sulfide <=> L-Cysteine + Orthophosphate (R07274, EC 2.5.1.47). Catalysed by cysteine synthase: DCS_06614.
- L-Methionine S-oxide => L-Methionine. L-Methionine + Thioredoxin disulfide + H2O <=> L-Methionine S-oxide + Thioredoxin (R02025, EC 1.8.4.14). Catalysed by L-methionine (R)-S-oxide reductase: DCS_01481 (63714124).
- (2R)-3-Sulfolactate <=> 3-Sulfopyruvate. (2R)-3-Sulfolactate + NAD+ <=> 3-Sulfopyruvate + NADH + H+ (R07136, EC 1.1.1.37). Catalysed by malate dehydrogenase: DCS_03030 (63715673), DCS_05394 (63718037).

Other genes on the map:
- DCS_07965 (63720608): (RefSeq) L-kynurenine/alpha-aminoadipate aminotransferase [K00838; EC 2.6.1.57, 2.6.1.39, 2.6.1.27, 2.6.1.5]

Modules complete in this genome:
- Methionine degradation (M00035)
- Cysteine biosynthesis, homocysteine + serine => cysteine (M00338)
